Organism: Carica papaya
Source: MapMan bin assignment (PLAZA 5.0)

Genes assigned to this bin (1):
- Cpa.g.sc52.96

MapMan bin: Cellular respiration > oxidative phosphorylation > NADH dehydrogenase complex > module N (electron input) > component NQO2
Identifier: 2.4.1.1.2
Parent bin: Cellular respiration > oxidative phosphorylation > NADH dehydrogenase complex > module N (electron input)
